Histidine metabolism in Streptococcus pleomorphus DSM 20574
Subsystem of AGORA2 Streptococcus pleomorphus DSM 20574, a genome-scale metabolic model of Streptococcus pleomorphus DSM 20574, version 2.01. It holds 15 reactions and 19 genes.

1. ATP phosphoribosyltransferase (ATPPRT), EC 2.4.2.17
   ATP + 5-Phospho-alpha-D-ribose 1-diphosphate → Diphosphate + 1-(5-Phosphoribosyl)-ATP  (cytosol)
   Genes: g.207294.CDS.266 or (g.207294.CDS.707 and unknown gene)
   MetaNetX MNXR68424

2. phosphoribosyl-ATP pyrophosphatase (PRATPP), EC 3.6.1.31
   H2O + 1-(5-Phosphoribosyl)-ATP → H+ + Diphosphate + 1-(5-Phosphoribosyl)-AMP  (cytosol)
   Genes: (g.207294.CDS.420 or g.207294.CDS.491) and g.207294.CDS.420
   MetaNetX MNXR4426

3. phosphoribosyl-AMP cyclohydrolase (PRAMPC), EC 3.5.4.19
   H2O + 1-(5-Phosphoribosyl)-AMP → 1-(5-Phosphoribosyl)-5-[(5-phosphoribosylamino)methylideneamino]imidazole-4-carboxamide  (cytosol)
   Genes: (g.207294.CDS.420 or g.207294.CDS.491) and g.207294.CDS.420
   MetaNetX MNXR4424

4. 1-(5-phosphoribosyl)-5-[(5-phosphoribosylamino)methylideneamino)imidazole-4-carboxamide isomerase (PRMICI), EC 5.3.1.16
   1-(5-Phosphoribosyl)-5-[(5-phosphoribosylamino)methylideneamino]imidazole-4-carboxamide ⇌ 5-[(5-phospho-1-deoxyribulos-1-ylamino)methylideneamino]-1-(5-phosphoribosyl)imidazole-4-carboxamide  (cytosol)
   Genes: g.207294.CDS.238
   MetaNetX MNXR4439

5. Imidazole-glycerol-3-phosphate synthase (IG3PS), EC 2.4.2.-
   L-glutamine + 5-[(5-phospho-1-deoxyribulos-1-ylamino)methylideneamino]-1-(5-phosphoribosyl)imidazole-4-carboxamide → 5-Amino-1-(5-Phospho-D-ribosyl)imidazole-4-carboxamide + D-erythro-1-(Imidazol-4-yl)glycerol 3-phosphate + L-glutamate + H+  (cytosol)
   Genes: g.207294.CDS.798 and g.207294.CDS.109
   MetaNetX MNXR31741

6. imidazoleglycerol-phosphate dehydratase (IGPDH), EC 4.2.1.19
   D-erythro-1-(Imidazol-4-yl)glycerol 3-phosphate → H2O + 3-(Imidazol-4-yl)-2-oxopropyl phosphate  (cytosol)
   Genes: g.207294.CDS.817
   MetaNetX MNXR3090

7. Histidinol-phosphate aminotransferase (EC 2.6.1.9) (HSTPTr)
   2-Oxoglutarate + L-Histidinol phosphate ⇌ L-glutamate + 3-(Imidazol-4-yl)-2-oxopropyl phosphate  (cytosol)
   Genes: unknown gene and g.207294.CDS.201
   MetaNetX MNXR31722

8. formimidoylglutamase (FGLU), EC 3.5.3.8
   N-Formimidoyl-L-glutamate + H2O + H+ → Formamide + L-glutamate  (cytosol)
   Genes: g.207294.CDS.1305
   MetaNetX MNXR33152

9. histidinol-phosphatase (HISTP), EC 3.1.3.15
   H2O + L-Histidinol phosphate → L-Histidinol + phosphate  (cytosol)
   Genes: g.207294.CDS.1121 or g.207294.CDS.1749 or g.207294.CDS.1833 or g.207294.CDS.1315
   MetaNetX MNXR2969

10. histidinol dehydrogenase (HISTD), EC 1.1.1.23
   H2O + L-Histidinol + 2 NAD+ → 3 H+ + L-histidine + 2 NADH  (cytosol)
   Genes: g.207294.CDS.72
   MetaNetX MNXR2968

11. L-histidinol:NAD+ oxidoreductase (HISTDOX)
   L-Histidinol + NAD+ ⇌ H+ + L-Histidinal + NADH  (cytosol)
   Genes: g.207294.CDS.72 or g.207294.CDS.72
   MetaNetX MNXR58251

12. L-histidinal:NAD+ oxidoreductase (HISTLOX)
   H2O + L-Histidinal + NAD+ → 2 H+ + L-histidine + NADH  (cytosol)
   Genes: g.207294.CDS.72 or g.207294.CDS.72
   MetaNetX MNXR59227

13. Imidazole Acetaldeyde Dehydrogenase (IMACTD), EC 1.2.1.3
   H2O + imidazole-4-acetaldehyde + NAD+ → 2 H+ + imidazol-4-ylacetate + NADH  (cytosol)
   Genes: g.207294.CDS.60
   Rhea 31062; KEGG R04065; MetaNetX MNXR95745

14. iad[c] amidohydrolase (INHINDH), EC 3.5.1.4
   H2O + Indole-3-acetamide → indole-3-acetate + Ammonium  (cytosol)
   Genes: g.207294.CDS.1498
   MetaNetX MNXR81679

15. Urocanase (URCN), EC 4.2.1.49
   H2O + Urocanate → 4-Imidazolone-5-propanoate  (cytosol)
   Genes: g.207294.CDS.75 or g.207294.CDS.28
   KEGG R02914; MetaNetX MNXR105150

Genes: g.207294.CDS.266, g.207294.CDS.707, g.207294.CDS.1305, g.207294.CDS.72, g.207294.CDS.1121, g.207294.CDS.1749, g.207294.CDS.1833, g.207294.CDS.1315, g.207294.CDS.201, g.207294.CDS.798, g.207294.CDS.109, g.207294.CDS.817, g.207294.CDS.60, g.207294.CDS.1498, g.207294.CDS.420, g.207294.CDS.491, g.207294.CDS.238, g.207294.CDS.75, g.207294.CDS.28